Galactose metabolism in Lactococcus fujiensis JCM 16395

Class: Carbohydrate metabolism. Proteins placed by automatic annotation (unreviewed entries).

Member: galactokinase (EC 2.7.1.6). Genes: galK (RT41_GL000159, A0A2A5RPM3)
  alpha-D-galactose + ATP = alpha-D-galactose 1-phosphate + ADP + H(+) [RHEA:13553]
Member: UDP-glucose--hexose-1-phosphate uridylyltransferase (EC 2.7.7.12). Genes: galT (RT41_GL000160, A0A2A5RPP9)
  alpha-D-galactose 1-phosphate + UDP-alpha-D-glucose = alpha-D-glucose 1-phosphate + UDP-alpha-D-galactose [RHEA:13989]
Member: UDP-glucose 4-epimerase (EC 5.1.3.2). Genes: RT41_GL000161 (A0A2A5RPN2)
  UDP-alpha-D-glucose = UDP-alpha-D-galactose [RHEA:22168]
